Organism: Seriola dumerili. Proteins placed by automatic annotation (unreviewed entries).

Sub-pathway: S-methyl-5-thio-alpha-D-ribose 1-phosphate from S-methyl-5'-thioadenosine (phosphorylase route)
Step 1 of 1: S-methyl-5'-thioadenosine phosphorylase (EC 2.4.2.28). Genes: MTAP (A0A3B4TAQ5)
  S-methyl-5'-thioadenosine + phosphate = 5-(methylsulfanyl)-alpha-D-ribose 1-phosphate + adenine [RHEA:11852]

Sub-pathway: L-methionine from S-methyl-5-thio-alpha-D-ribose 1-phosphate
Step 1 of 6: S-methyl-5-thioribose-1-phosphate isomerase (EC 5.3.1.23). Genes: MRI1 (A0A3B4TA64)
  5-(methylsulfanyl)-alpha-D-ribose 1-phosphate = 5-(methylsulfanyl)-D-ribulose 1-phosphate [RHEA:19989]
Step 2 of 6: methylthioribulose 1-phosphate dehydratase (EC 4.2.1.109). Genes: APIP (A0A3B4USH7)
  5-(methylsulfanyl)-D-ribulose 1-phosphate = 5-methylsulfanyl-2,3-dioxopentyl phosphate + H2O [RHEA:15549]
Step 3 of 6: acireductone synthase (EC 3.1.3.77). Genes: ENOPH1 (A0A3B4VNP9)
  5-methylsulfanyl-2,3-dioxopentyl phosphate + H2O = 1,2-dihydroxy-5-(methylsulfanyl)pent-1-en-3-one + phosphate [RHEA:21700]
Step 5 of 6: acireductone dioxygenase (Ni(2+)-requiring) (EC 1.13.11.53); acireductone dioxygenase (Fe(2+)-requiring) (EC 1.13.11.54). Genes: ADI1 (A0A3B4VDC6)
  1,2-dihydroxy-5-(methylsulfanyl)pent-1-en-3-one + O2 = 3-(methylsulfanyl)propanoate + CO + formate + 2 H(+) [RHEA:14161]
  1,2-dihydroxy-5-(methylsulfanyl)pent-1-en-3-one + O2 = 4-methylsulfanyl-2-oxobutanoate + formate + 2 H(+) [RHEA:24504]
Step 5 of 6: acireductone dioxygenase (Fe(2+)-requiring) (EC 1.13.11.54); acireductone dioxygenase (Ni(2+)-requiring) (EC 1.13.11.53). Genes: ADI1 (A0A3B4VDJ2)
  1,2-dihydroxy-5-(methylsulfanyl)pent-1-en-3-one + O2 = 4-methylsulfanyl-2-oxobutanoate + formate + 2 H(+) [RHEA:24504]
  1,2-dihydroxy-5-(methylsulfanyl)pent-1-en-3-one + O2 = 3-(methylsulfanyl)propanoate + CO + formate + 2 H(+) [RHEA:14161]

Pathway: L-methionine biosynthesis via salvage pathway (amino-acid biosynthesis) in Seriola dumerili.
